Exchange/demand reaction in Aeromonas bestiarum
Subsystem of Aeromonas_bestiarum_S9_bc9_testmultiplegenomes (TheMEMOLab/SalmonMicrobialGenomeAtlas_SMGA), a genome-scale metabolic model of Aeromonas bestiarum. It holds 119 reactions and 105 genes.

1. Demand for ATP, Cytosolic (DM_atp_c_)
   ATP + H2O -> ADP + H+ + phosphate  (cytosol)

2. DNA replication (dreplication)
   -> DNA replication  (cytosol)
   Genes: Aeromonas_bestiarum_S9_bc9__testmultiplegenomes.RAST.CDS.1980 or (Aeromonas_bestiarum_S9_bc9__testmultiplegenomes.RAST.CDS.1410 and Aeromonas_bestiarum_S9_bc9__testmultiplegenomes.RAST.CDS.3994 and Aeromonas_bestiarum_S9_bc9__testmultiplegenomes.RAST.CDS.3616 and Aeromonas_bestiarum_S9_bc9__testmultiplegenomes.RAST.CDS.3618 and Aeromonas_bestiarum_S9_bc9__testmultiplegenomes.RAST.CDS.3787 and Aeromonas_bestiarum_S9_bc9__testmultiplegenomes.RAST.CDS.1362 and Aeromonas_bestiarum_S9_bc9__testmultiplegenomes.RAST.CDS.232 and Aeromonas_bestiarum_S9_bc9__testmultiplegenomes.RAST.CDS.377 and Aeromonas_bestiarum_S9_bc9__testmultiplegenomes.RAST.CDS.2431 and Aeromonas_bestiarum_S9_bc9__testmultiplegenomes.RAST.CDS.1284 and Aeromonas_bestiarum_S9_bc9__testmultiplegenomes.RAST.CDS.565 and Aeromonas_bestiarum_S9_bc9__testmultiplegenomes.RAST.CDS.564 and Aeromonas_bestiarum_S9_bc9__testmultiplegenomes.RAST.CDS.2396 and Aeromonas_bestiarum_S9_bc9__testmultiplegenomes.RAST.CDS.3619) or Aeromonas_bestiarum_S9_bc9__testmultiplegenomes.RAST.CDS.1510 or Aeromonas_bestiarum_S9_bc9__testmultiplegenomes.RAST.CDS.4282 or Aeromonas_bestiarum_S9_bc9__testmultiplegenomes.RAST.CDS.2832

3. Protein biosynthesis (pbiosynthesis)
   -> Protein biosynthesis  (cytosol)
   Genes: (Aeromonas_bestiarum_S9_bc9__testmultiplegenomes.RAST.CDS.3368 and Aeromonas_bestiarum_S9_bc9__testmultiplegenomes.RAST.CDS.3382 and Aeromonas_bestiarum_S9_bc9__testmultiplegenomes.RAST.CDS.3381 and Aeromonas_bestiarum_S9_bc9__testmultiplegenomes.RAST.CDS.2960 and Aeromonas_bestiarum_S9_bc9__testmultiplegenomes.RAST.CDS.1389 and Aeromonas_bestiarum_S9_bc9__testmultiplegenomes.RAST.CDS.1372 and Aeromonas_bestiarum_S9_bc9__testmultiplegenomes.RAST.CDS.2988 and Aeromonas_bestiarum_S9_bc9__testmultiplegenomes.RAST.CDS.3376 and Aeromonas_bestiarum_S9_bc9__testmultiplegenomes.RAST.CDS.1047 and (Aeromonas_bestiarum_S9_bc9__testmultiplegenomes.RAST.CDS.35 or Aeromonas_bestiarum_S9_bc9__testmultiplegenomes.RAST.CDS.36) and Aeromonas_bestiarum_S9_bc9__testmultiplegenomes.RAST.CDS.1093 and Aeromonas_bestiarum_S9_bc9__testmultiplegenomes.RAST.CDS.2029 and Aeromonas_bestiarum_S9_bc9__testmultiplegenomes.RAST.CDS.3932 and Aeromonas_bestiarum_S9_bc9__testmultiplegenomes.RAST.CDS.3008 and (Aeromonas_bestiarum_S9_bc9__testmultiplegenomes.RAST.CDS.3788 or Aeromonas_bestiarum_S9_bc9__testmultiplegenomes.RAST.CDS.1094) and Aeromonas_bestiarum_S9_bc9__testmultiplegenomes.RAST.CDS.3539 and Aeromonas_bestiarum_S9_bc9__testmultiplegenomes.RAST.CDS.3448 and Aeromonas_bestiarum_S9_bc9__testmultiplegenomes.RAST.CDS.3540 and Aeromonas_bestiarum_S9_bc9__testmultiplegenomes.RAST.CDS.3391 and Aeromonas_bestiarum_S9_bc9__testmultiplegenomes.RAST.CDS.1290 and Aeromonas_bestiarum_S9_bc9__testmultiplegenomes.RAST.CDS.1293 and Aeromonas_bestiarum_S9_bc9__testmultiplegenomes.RAST.CDS.1291 and Aeromonas_bestiarum_S9_bc9__testmultiplegenomes.RAST.CDS.3624 and Aeromonas_bestiarum_S9_bc9__testmultiplegenomes.RAST.CDS.3384 and Aeromonas_bestiarum_S9_bc9__testmultiplegenomes.RAST.CDS.2991 and Aeromonas_bestiarum_S9_bc9__testmultiplegenomes.RAST.CDS.3387 and Aeromonas_bestiarum_S9_bc9__testmultiplegenomes.RAST.CDS.3392 and Aeromonas_bestiarum_S9_bc9__testmultiplegenomes.RAST.CDS.3378 and Aeromonas_bestiarum_S9_bc9__testmultiplegenomes.RAST.CDS.188 and Aeromonas_bestiarum_S9_bc9__testmultiplegenomes.RAST.CDS.3379 and Aeromonas_bestiarum_S9_bc9__testmultiplegenomes.RAST.CDS.2961 and Aeromonas_bestiarum_S9_bc9__testmultiplegenomes.RAST.CDS.3385 and Aeromonas_bestiarum_S9_bc9__testmultiplegenomes.RAST.CDS.3366 and Aeromonas_bestiarum_S9_bc9__testmultiplegenomes.RAST.CDS.4044 and Aeromonas_bestiarum_S9_bc9__testmultiplegenomes.RAST.CDS.3726 and Aeromonas_bestiarum_S9_bc9__testmultiplegenomes.RAST.CDS.3725 and Aeromonas_bestiarum_S9_bc9__testmultiplegenomes.RAST.CDS.3370 and Aeromonas_bestiarum_S9_bc9__testmultiplegenomes.RAST.CDS.3383 and Aeromonas_bestiarum_S9_bc9__testmultiplegenomes.RAST.CDS.3369 and Aeromonas_bestiarum_S9_bc9__testmultiplegenomes.RAST.CDS.4281 and Aeromonas_bestiarum_S9_bc9__testmultiplegenomes.RAST.CDS.117 and Aeromonas_bestiarum_S9_bc9__testmultiplegenomes.RAST.CDS.3931 and Aeromonas_bestiarum_S9_bc9__testmultiplegenomes.RAST.CDS.1288 and Aeromonas_bestiarum_S9_bc9__testmultiplegenomes.RAST.CDS.3373 and Aeromonas_bestiarum_S9_bc9__testmultiplegenomes.RAST.CDS.2447 and Aeromonas_bestiarum_S9_bc9__testmultiplegenomes.RAST.CDS.3386 and Aeromonas_bestiarum_S9_bc9__testmultiplegenomes.RAST.CDS.3380 and Aeromonas_bestiarum_S9_bc9__testmultiplegenomes.RAST.CDS.4275 and Aeromonas_bestiarum_S9_bc9__testmultiplegenomes.RAST.CDS.1759 and Aeromonas_bestiarum_S9_bc9__testmultiplegenomes.RAST.CDS.3005 and Aeromonas_bestiarum_S9_bc9__testmultiplegenomes.RAST.CDS.3375 and Aeromonas_bestiarum_S9_bc9__testmultiplegenomes.RAST.CDS.3389 and Aeromonas_bestiarum_S9_bc9__testmultiplegenomes.RAST.CDS.2071 and (Aeromonas_bestiarum_S9_bc9__testmultiplegenomes.RAST.CDS.3578 or Aeromonas_bestiarum_S9_bc9__testmultiplegenomes.RAST.CDS.297) and Aeromonas_bestiarum_S9_bc9__testmultiplegenomes.RAST.CDS.3836 and Aeromonas_bestiarum_S9_bc9__testmultiplegenomes.RAST.CDS.3922 and Aeromonas_bestiarum_S9_bc9__testmultiplegenomes.RAST.CDS.2735 and Aeromonas_bestiarum_S9_bc9__testmultiplegenomes.RAST.CDS.2959 and Aeromonas_bestiarum_S9_bc9__testmultiplegenomes.RAST.CDS.3388 and Aeromonas_bestiarum_S9_bc9__testmultiplegenomes.RAST.CDS.1292 and Aeromonas_bestiarum_S9_bc9__testmultiplegenomes.RAST.CDS.3390 and (Aeromonas_bestiarum_S9_bc9__testmultiplegenomes.RAST.CDS.363 or Aeromonas_bestiarum_S9_bc9__testmultiplegenomes.RAST.CDS.3110) and Aeromonas_bestiarum_S9_bc9__testmultiplegenomes.RAST.CDS.2736 and Aeromonas_bestiarum_S9_bc9__testmultiplegenomes.RAST.CDS.2834 and Aeromonas_bestiarum_S9_bc9__testmultiplegenomes.RAST.CDS.3374 and Aeromonas_bestiarum_S9_bc9__testmultiplegenomes.RAST.CDS.3377 and Aeromonas_bestiarum_S9_bc9__testmultiplegenomes.RAST.CDS.4045 and Aeromonas_bestiarum_S9_bc9__testmultiplegenomes.RAST.CDS.782 and Aeromonas_bestiarum_S9_bc9__testmultiplegenomes.RAST.CDS.234 and Aeromonas_bestiarum_S9_bc9__testmultiplegenomes.RAST.CDS.3372 and Aeromonas_bestiarum_S9_bc9__testmultiplegenomes.RAST.CDS.3921) or Aeromonas_bestiarum_S9_bc9__testmultiplegenomes.RAST.CDS.2416 or Aeromonas_bestiarum_S9_bc9__testmultiplegenomes.RAST.CDS.1403 or Aeromonas_bestiarum_S9_bc9__testmultiplegenomes.RAST.CDS.3920 or Aeromonas_bestiarum_S9_bc9__testmultiplegenomes.RAST.CDS.3923

4. RNA transcription (rtranscription)
   -> RNA transcription  (cytosol)
   Genes: Aeromonas_bestiarum_S9_bc9__testmultiplegenomes.RAST.CDS.3367 and Aeromonas_bestiarum_S9_bc9__testmultiplegenomes.RAST.CDS.2867 and (Aeromonas_bestiarum_S9_bc9__testmultiplegenomes.RAST.CDS.3925 or Aeromonas_bestiarum_S9_bc9__testmultiplegenomes.RAST.CDS.3924) and (Aeromonas_bestiarum_S9_bc9__testmultiplegenomes.RAST.CDS.3925 or Aeromonas_bestiarum_S9_bc9__testmultiplegenomes.RAST.CDS.3924) and Aeromonas_bestiarum_S9_bc9__testmultiplegenomes.RAST.CDS.184 and Aeromonas_bestiarum_S9_bc9__testmultiplegenomes.RAST.CDS.3625 and Aeromonas_bestiarum_S9_bc9__testmultiplegenomes.RAST.CDS.1102 and Aeromonas_bestiarum_S9_bc9__testmultiplegenomes.RAST.CDS.2831

Boundary reactions, cytosol, leaves the system: 5-deoxyribose; Hydroquinone; KDO(2)-lipid IV(A) with laurate.

Boundary reactions, cytosol, both ways: 4,5-dihydroxy-2,3-pentanedione; Produced biomass.

Boundary reactions, extracellular space, both ways: 1,5-Diaminopentane; 2-Hydroxyphenylacetate; Acetate; Acetaldehyde; N-acetyl-D-glucosamine; Adenine; Adenosylcobalamin; D-alanine; L-alanine; D-Alanyl-D-alanine; L-arabinose; Arbutin; L-arginine; L-aspartate; Biotin; calcium(2+); Cob(I)alamin; Cadmium; L-cysteinylglycine; Choline; N,N-diacetylchitobiose; Citrate; Chloride; Carbon dioxide; Co2+; Cu2+; Deoxycytidine; Ethanol; Fe2+; Fe3+; Ferrichrome; Formate; D-Fructose; L-Fucose 1-phosphate; Fumarate; D-Glucose 6-phosphate; D-Galactose; galactitol; D-Glucosamine; glycolaldehyde; D-glucose; L-glutamine; L-glutamate; glycine betaine; Glycerol; Glycerol 3-phosphate; Gly-Cys; proton; Water; Hexadecanoate (n-C16:0); Hg2+; L-histidine; Hypoxanthine; L-isoleucine; Indole; potassium; D-lactate; L-leucine; L-lysine; D-Malate; L-malate; Maltose; Maltohexaose; maltotriose; D-Mannose; D-Mannose 6-phosphate; D-Methionine; L-methionine; L-methionine-R-sulfoxide; L-Methionine Sulfoxide; magnesium; Mn2+; D-Mannitol; Sodium; Ammonium; nickel; NMN; O2; octadecanoate (n-C18:0); Ornithine; oxalate(2-); Lead; L-phenylalanine; Protoheme; hydrogenphosphate; (R)-Pantothenate; Diphosphate; Phenylpropanoate; L-proline; Putrescine; D-ribose; Riboflavin; Salicin; D-glucitol; L-serine; Siroheme; sulfate; Spermidine; Succinate; Sucrose; Thiamin; Trehalose; L-tryptophan; thiosulfate(2-); tetradecanoate (n-C14:0); L-tyrosine; uracil; L-valine; Xanthine; Zinc.

Genes: Aeromonas_bestiarum_S9_bc9__testmultiplegenomes.RAST.CDS.1980, Aeromonas_bestiarum_S9_bc9__testmultiplegenomes.RAST.CDS.1410, Aeromonas_bestiarum_S9_bc9__testmultiplegenomes.RAST.CDS.3994, Aeromonas_bestiarum_S9_bc9__testmultiplegenomes.RAST.CDS.3616, Aeromonas_bestiarum_S9_bc9__testmultiplegenomes.RAST.CDS.3618, Aeromonas_bestiarum_S9_bc9__testmultiplegenomes.RAST.CDS.3787, Aeromonas_bestiarum_S9_bc9__testmultiplegenomes.RAST.CDS.1362, Aeromonas_bestiarum_S9_bc9__testmultiplegenomes.RAST.CDS.232, Aeromonas_bestiarum_S9_bc9__testmultiplegenomes.RAST.CDS.377, Aeromonas_bestiarum_S9_bc9__testmultiplegenomes.RAST.CDS.2431, Aeromonas_bestiarum_S9_bc9__testmultiplegenomes.RAST.CDS.1284, Aeromonas_bestiarum_S9_bc9__testmultiplegenomes.RAST.CDS.565, Aeromonas_bestiarum_S9_bc9__testmultiplegenomes.RAST.CDS.564, Aeromonas_bestiarum_S9_bc9__testmultiplegenomes.RAST.CDS.2396, Aeromonas_bestiarum_S9_bc9__testmultiplegenomes.RAST.CDS.3619, Aeromonas_bestiarum_S9_bc9__testmultiplegenomes.RAST.CDS.1510, Aeromonas_bestiarum_S9_bc9__testmultiplegenomes.RAST.CDS.4282, Aeromonas_bestiarum_S9_bc9__testmultiplegenomes.RAST.CDS.2832, Aeromonas_bestiarum_S9_bc9__testmultiplegenomes.RAST.CDS.3368, Aeromonas_bestiarum_S9_bc9__testmultiplegenomes.RAST.CDS.3382, Aeromonas_bestiarum_S9_bc9__testmultiplegenomes.RAST.CDS.3381, Aeromonas_bestiarum_S9_bc9__testmultiplegenomes.RAST.CDS.2960, Aeromonas_bestiarum_S9_bc9__testmultiplegenomes.RAST.CDS.1389, Aeromonas_bestiarum_S9_bc9__testmultiplegenomes.RAST.CDS.1372, Aeromonas_bestiarum_S9_bc9__testmultiplegenomes.RAST.CDS.2988, Aeromonas_bestiarum_S9_bc9__testmultiplegenomes.RAST.CDS.3376, Aeromonas_bestiarum_S9_bc9__testmultiplegenomes.RAST.CDS.1047, Aeromonas_bestiarum_S9_bc9__testmultiplegenomes.RAST.CDS.35, Aeromonas_bestiarum_S9_bc9__testmultiplegenomes.RAST.CDS.36, Aeromonas_bestiarum_S9_bc9__testmultiplegenomes.RAST.CDS.1093, Aeromonas_bestiarum_S9_bc9__testmultiplegenomes.RAST.CDS.2029, Aeromonas_bestiarum_S9_bc9__testmultiplegenomes.RAST.CDS.3932, Aeromonas_bestiarum_S9_bc9__testmultiplegenomes.RAST.CDS.3008, Aeromonas_bestiarum_S9_bc9__testmultiplegenomes.RAST.CDS.3788, Aeromonas_bestiarum_S9_bc9__testmultiplegenomes.RAST.CDS.1094, Aeromonas_bestiarum_S9_bc9__testmultiplegenomes.RAST.CDS.3539, Aeromonas_bestiarum_S9_bc9__testmultiplegenomes.RAST.CDS.3448, Aeromonas_bestiarum_S9_bc9__testmultiplegenomes.RAST.CDS.3540, Aeromonas_bestiarum_S9_bc9__testmultiplegenomes.RAST.CDS.3391, Aeromonas_bestiarum_S9_bc9__testmultiplegenomes.RAST.CDS.1290, Aeromonas_bestiarum_S9_bc9__testmultiplegenomes.RAST.CDS.1293, Aeromonas_bestiarum_S9_bc9__testmultiplegenomes.RAST.CDS.1291, Aeromonas_bestiarum_S9_bc9__testmultiplegenomes.RAST.CDS.3624, Aeromonas_bestiarum_S9_bc9__testmultiplegenomes.RAST.CDS.3384, Aeromonas_bestiarum_S9_bc9__testmultiplegenomes.RAST.CDS.2991, Aeromonas_bestiarum_S9_bc9__testmultiplegenomes.RAST.CDS.3387, Aeromonas_bestiarum_S9_bc9__testmultiplegenomes.RAST.CDS.3392, Aeromonas_bestiarum_S9_bc9__testmultiplegenomes.RAST.CDS.3378, Aeromonas_bestiarum_S9_bc9__testmultiplegenomes.RAST.CDS.188, Aeromonas_bestiarum_S9_bc9__testmultiplegenomes.RAST.CDS.3379, Aeromonas_bestiarum_S9_bc9__testmultiplegenomes.RAST.CDS.2961, Aeromonas_bestiarum_S9_bc9__testmultiplegenomes.RAST.CDS.3385, Aeromonas_bestiarum_S9_bc9__testmultiplegenomes.RAST.CDS.3366, Aeromonas_bestiarum_S9_bc9__testmultiplegenomes.RAST.CDS.4044, Aeromonas_bestiarum_S9_bc9__testmultiplegenomes.RAST.CDS.3726, Aeromonas_bestiarum_S9_bc9__testmultiplegenomes.RAST.CDS.3725, Aeromonas_bestiarum_S9_bc9__testmultiplegenomes.RAST.CDS.3370, Aeromonas_bestiarum_S9_bc9__testmultiplegenomes.RAST.CDS.3383, Aeromonas_bestiarum_S9_bc9__testmultiplegenomes.RAST.CDS.3369, Aeromonas_bestiarum_S9_bc9__testmultiplegenomes.RAST.CDS.4281, Aeromonas_bestiarum_S9_bc9__testmultiplegenomes.RAST.CDS.117, Aeromonas_bestiarum_S9_bc9__testmultiplegenomes.RAST.CDS.3931, Aeromonas_bestiarum_S9_bc9__testmultiplegenomes.RAST.CDS.1288, Aeromonas_bestiarum_S9_bc9__testmultiplegenomes.RAST.CDS.3373, Aeromonas_bestiarum_S9_bc9__testmultiplegenomes.RAST.CDS.2447, Aeromonas_bestiarum_S9_bc9__testmultiplegenomes.RAST.CDS.3386, Aeromonas_bestiarum_S9_bc9__testmultiplegenomes.RAST.CDS.3380, Aeromonas_bestiarum_S9_bc9__testmultiplegenomes.RAST.CDS.4275, Aeromonas_bestiarum_S9_bc9__testmultiplegenomes.RAST.CDS.1759, Aeromonas_bestiarum_S9_bc9__testmultiplegenomes.RAST.CDS.3005, Aeromonas_bestiarum_S9_bc9__testmultiplegenomes.RAST.CDS.3375, Aeromonas_bestiarum_S9_bc9__testmultiplegenomes.RAST.CDS.3389, Aeromonas_bestiarum_S9_bc9__testmultiplegenomes.RAST.CDS.2071, Aeromonas_bestiarum_S9_bc9__testmultiplegenomes.RAST.CDS.3578, Aeromonas_bestiarum_S9_bc9__testmultiplegenomes.RAST.CDS.297, Aeromonas_bestiarum_S9_bc9__testmultiplegenomes.RAST.CDS.3836, Aeromonas_bestiarum_S9_bc9__testmultiplegenomes.RAST.CDS.3922, Aeromonas_bestiarum_S9_bc9__testmultiplegenomes.RAST.CDS.2735, Aeromonas_bestiarum_S9_bc9__testmultiplegenomes.RAST.CDS.2959, Aeromonas_bestiarum_S9_bc9__testmultiplegenomes.RAST.CDS.3388, Aeromonas_bestiarum_S9_bc9__testmultiplegenomes.RAST.CDS.1292, Aeromonas_bestiarum_S9_bc9__testmultiplegenomes.RAST.CDS.3390, Aeromonas_bestiarum_S9_bc9__testmultiplegenomes.RAST.CDS.363, Aeromonas_bestiarum_S9_bc9__testmultiplegenomes.RAST.CDS.3110, Aeromonas_bestiarum_S9_bc9__testmultiplegenomes.RAST.CDS.2736, Aeromonas_bestiarum_S9_bc9__testmultiplegenomes.RAST.CDS.2834, Aeromonas_bestiarum_S9_bc9__testmultiplegenomes.RAST.CDS.3374, Aeromonas_bestiarum_S9_bc9__testmultiplegenomes.RAST.CDS.3377, Aeromonas_bestiarum_S9_bc9__testmultiplegenomes.RAST.CDS.4045, Aeromonas_bestiarum_S9_bc9__testmultiplegenomes.RAST.CDS.782, Aeromonas_bestiarum_S9_bc9__testmultiplegenomes.RAST.CDS.234, Aeromonas_bestiarum_S9_bc9__testmultiplegenomes.RAST.CDS.3372, Aeromonas_bestiarum_S9_bc9__testmultiplegenomes.RAST.CDS.3921, Aeromonas_bestiarum_S9_bc9__testmultiplegenomes.RAST.CDS.2416, Aeromonas_bestiarum_S9_bc9__testmultiplegenomes.RAST.CDS.1403, Aeromonas_bestiarum_S9_bc9__testmultiplegenomes.RAST.CDS.3920, Aeromonas_bestiarum_S9_bc9__testmultiplegenomes.RAST.CDS.3923, Aeromonas_bestiarum_S9_bc9__testmultiplegenomes.RAST.CDS.3367, Aeromonas_bestiarum_S9_bc9__testmultiplegenomes.RAST.CDS.2867, Aeromonas_bestiarum_S9_bc9__testmultiplegenomes.RAST.CDS.3925, Aeromonas_bestiarum_S9_bc9__testmultiplegenomes.RAST.CDS.3924, Aeromonas_bestiarum_S9_bc9__testmultiplegenomes.RAST.CDS.184, Aeromonas_bestiarum_S9_bc9__testmultiplegenomes.RAST.CDS.3625, Aeromonas_bestiarum_S9_bc9__testmultiplegenomes.RAST.CDS.1102, Aeromonas_bestiarum_S9_bc9__testmultiplegenomes.RAST.CDS.2831